Pathway: Glycerolipid metabolism - Pandoraea sp. NE5
KEGG pathway pann00561
Organism: Pandoraea sp. NE5 (Prokaryotes > Bacteria > Betaproteobacteria > Pandoraea)
The steps and any description are KEGG's general ones. This genome's genes are matched to them by orthology.
Class: Metabolism > Lipid metabolism

## Reactions
  1-Acyl-sn-glycerol 3-phosphate => Phosphatidate. Phosphatidate + CoA <=> 1-Acyl-sn-glycerol 3-phosphate + Acyl-CoA (R02241, EC 2.3.1.51). Catalysed by 1-acyl-sn-glycerol-3-phosphate acyltransferase: PanNE5_20730, PanNE5_21290.
  1-Acylglycerol => Glycerol. 1-Acylglycerol + H2O <=> Glycerol + Fatty acid (R01351, EC 3.1.1.23). Catalysed by acylglycerol lipase: PanNE5_02280.
  Glycerol => sn-Glycerol 3-phosphate. ATP + Glycerol <=> ADP + sn-Glycerol 3-phosphate (R00847, EC 2.7.1.30). Catalysed by glycerol kinase: glpK (PanNE5_30900).
  Acyl phosphate + sn-Glycerol 3-phosphate => 1-Acyl-sn-glycerol 3-phosphate. Acyl phosphate + sn-Glycerol 3-phosphate <=> 1-Acyl-sn-glycerol 3-phosphate + Orthophosphate (R12241, EC 2.3.1.275). Catalysed by acyl phosphate:glycerol-3-phosphate acyltransferase: plsY (PanNE5_23800).
  1,2-Diacyl-sn-glycerol => Phosphatidate. ATP + 1,2-Diacyl-sn-glycerol <=> ADP + Phosphatidate (R02240, EC 2.7.1.107). Catalysed by diacylglycerol kinase (ATP): PanNE5_32420.
  1,2-Diacyl-sn-glycerol => 1,2-Diacyl-3-alpha-D-glucosyl-sn-glycerol. UDP-glucose + 1,2-Diacyl-sn-glycerol <=> UDP + 1,2-Diacyl-3-alpha-D-glucosyl-sn-glycerol (R10850, EC 2.4.1.337). Catalysed by 1,2-diacylglycerol 3-alpha-glucosyltransferase/glucuronosyltransferase: PanNE5_32430.
  D-Glyceraldehyde <=> D-Glycerate. D-Glyceraldehyde + NAD+ + H2O <=> D-Glycerate + NADH + H+ (R01752, EC 1.2.1.3). Catalysed by aldehyde dehydrogenase (NAD+): PanNE5_00890, PanNE5_01810, PanNE5_27970, PanNE5_37000, aldA (PanNE5_38600).
  D-Glycerate => 2-Phospho-D-glycerate. D-Glycerate + ATP <=> 2-Phospho-D-glycerate + ADP (R08572, EC 2.7.1.165). Catalysed by glycerate 2-kinase: PanNE5_30860.
  Acyl-[acyl-carrier protein] => Acyl phosphate. Acyl-[acyl-carrier protein] + Orthophosphate <=> Acyl phosphate + Acyl-carrier protein (R12240, EC 2.3.1.274). Catalysed by phosphate acyltransferase: plsX (PanNE5_22420).
